One subsystem of EMBL GEMs Desulfurobacterium thermolithotrophum DSM 11699, a genome-scale metabolic model of Desulfurobacterium thermolithotrophum DSM 11699: 8 reactions and 9 genes.
The model file names no subsystems; reactions are grouped by the subsystem or pathway that their identifiers have in BiGG, VMH, KEGG or MetaCyc, so a group may be only a fragment of its pathway.

1. ATP-Citrate lyase, EC 4.1.3.6
   ATP + Citrate + CoA → Acetyl-CoA + ADP + Oxaloacetate + Phosphate  (cytosol)
   Genes: WP_013638723.1 and WP_013638724.1

2. Malate dehydrogenase, EC 1.1.1.37
   L-Malate + NAD+ ⇌ H+ + NADH + Oxaloacetate  (cytosol)
   Genes: WP_052296559.1

3. Aconitase, EC 4.2.1.3
   Citrate ⇌ Isocitrate  (cytosol)
   Genes: WP_013638726.1

4. Aconitase (half-reaction B, Isocitrate hydro-lyase), EC 4.2.1.3
   Cis-Aconitate + H2O ⇌ Isocitrate  (cytosol)
   Genes: WP_013638726.1

5. Isocitrate dehydrogenase (NADP), EC 1.1.1.42
   Isocitrate + NADP+ ⇌ 2-Oxoglutarate + CO2 + NADPH  (cytosol)
   Genes: WP_013638725.1

6. Aconitase (half-reaction A, Citrate hydro-lyase), EC 4.2.1.3
   Citrate ⇌ Cis-Aconitate + H2O  (cytosol)
   Genes: WP_013638726.1

7. Fumarase, EC 4.2.1.2
   Fumarate + H2O ⇌ L-Malate  (cytosol)
   Genes: WP_013638260.1 and WP_013638338.1

8. Succinyl-CoA synthetase (ADP-forming), EC 6.2.1.5
   ATP + CoA + Succinate ⇌ ADP + Phosphate + Succinyl-CoA  (cytosol)
   Genes: WP_013637788.1 and WP_013637789.1

Genes: WP_013638723.1, WP_013638724.1, WP_013638726.1, WP_013638260.1, WP_013638338.1, WP_013638725.1, WP_052296559.1, WP_013637788.1, WP_013637789.1

Subsystem: Citric Acid Cycle